Pathway: C5-Branched dibasic acid metabolism - Xenorhabdus stockiae
KEGG pathway xsk00660
Organism: Xenorhabdus stockiae (Prokaryotes > Bacteria > Enterobacteria > Xenorhabdus)
Projected from a reference pathway through KEGG orthologs, so not all of it need apply to this organism.
Only part of this genome's gene assignments is listed here.
Class: Metabolism > Carbohydrate metabolism

[Reactions]
  (R)-2-Methylmalate <=> 2-Methylmaleate. (R)-2-Methylmalate <=> 2-Methylmaleate + H2O (R03896, EC 4.2.1.35). Catalysed by 3-isopropylmalate/(R)-2-methylmalate dehydratase large subunit: AB0856_003207.
  2-Methylmaleate <=> D-erythro-3-Methylmalate. 2-Methylmaleate + H2O <=> D-erythro-3-Methylmalate (R03898, EC 4.2.1.35). Catalysed by 3-isopropylmalate/(R)-2-methylmalate dehydratase large subunit: AB0856_003207.
  D-erythro-3-Methylmalate <=> 2-Oxobutanoate. 2-Oxobutanoate + CO2 + NADH + H+ <=> D-erythro-3-Methylmalate + NAD+ (R00994, EC 1.1.1.85). Catalysed by 3-isopropylmalate dehydrogenase: leuB (AB0856_003186).
  Pyruvate => (S)-2-Acetolactate. (S)-2-Acetolactate + CO2 <=> 2 Pyruvate (R00226, EC 2.2.1.6). Catalysed by acetolactate synthase I/III small subunit: ilvN (AB0856_003181); acetolactate synthase II small subunit: ilvM (AB0856_003774).
  Itaconate <=> Itaconyl-CoA. ATP + Itaconate + CoA <=> ADP + Orthophosphate + Itaconyl-CoA (R02404, EC 6.2.1.5). Catalysed by succinyl-CoA synthetase alpha subunit: sucD (AB0856_002860); succinyl-CoA synthetase beta subunit: sucC (AB0856_002861).
